Organism: Methylobacterium durans. Proteins placed by automatic annotation (unreviewed entries).

Sub-pathway: sulfite from sulfate
Step 1 of 3: sulfate adenylyltransferase (EC 2.7.7.4). Genes: cysD (DK389_15155, A0A2U8W7P1)
  sulfate + ATP + H(+) = adenosine 5'-phosphosulfate + diphosphate [RHEA:18133]
Step 1 of 3: sulfate adenylyltransferase (EC 2.7.7.4); adenylyl-sulfate kinase (EC 2.7.1.25). Genes: cysN (DK389_15160, A0A2U8W6E0)
  sulfate + ATP + H(+) = adenosine 5'-phosphosulfate + diphosphate [RHEA:18133]
  adenosine 5'-phosphosulfate + ATP = 3'-phosphoadenylyl sulfate + ADP + H(+) [RHEA:24152]
Step 2 of 3: adenylyl-sulfate kinase (EC 2.7.1.25). Genes: cysC (DK389_27150, A0A2U8WBH8)
  adenosine 5'-phosphosulfate + ATP = 3'-phosphoadenylyl sulfate + ADP + H(+) [RHEA:24152]

Sub-pathway: hydrogen sulfide from sulfite (NADPH route)
Step 1 of 1: assimilatory sulfite reductase (NADPH) (EC 1.8.1.2). Genes: cysI (DK389_15135, A0A2U8W676)
  hydrogen sulfide + 3 NADP(+) + 3 H2O = sulfite + 3 NADPH + 4 H(+) [RHEA:13801]

Pathway: hydrogen sulfide biosynthesis (sulfur metabolism) in Methylobacterium durans.
